# Solute transport > porins > outer membrane porin (OEP23)

Organism: Elaeis guineensis
Source: MapMan bin assignment (PLAZA 5.0)

Genes assigned to this bin (1):
- p5.00_sc00048_p0084

Identifier: 24.4.3
Parent bin: Solute transport > porins
